One subsystem of AGORA2 Leuconostoc carnosum JB16, a genome-scale metabolic model of Leuconostoc carnosum JB16, version 2.01: 24 reactions and 18 genes.
Reactions are grouped by the subsystem they have in other AGORA2 strains.

- H2O + Salicin 6-phosphate -> 2-(Hydroxymethyl)phenol + D-Glucose 6-phosphate in the cytoplasm. 6-phospho-beta-glucosidase (EC 3.2.1.86), encoded by C270_RS02450.
- D-Glucose 6-phosphate <-> beta-D-glucose 6-phosphate in the cytoplasm. alpha-D-Glucose 6-phosphate ketol-isomerase (EC 5.3.1.9), encoded by C270_RS06910.
- beta-D-glucose 6-phosphate <-> D-Fructose 6-phosphate in the cytoplasm. beta-D-Glucose 6-phosphate ketol-isomerase (EC 5.3.1.9), encoded by C270_RS06910.
- ATP + D-Fructose 6-phosphate -> ADP + D-Fructose 1,6-bisphosphate + H+ in the cytoplasm. Phosphofructokinase (EC 2.7.1.11), no gene assigned.
- D-Glucose 6-phosphate <-> D-Fructose 6-phosphate in the cytoplasm. Glucose-6-Phosphate Isomerase (EC 5.3.1.9), encoded by C270_RS06910.
- beta D-Glucose 1-phosphate <-> beta-D-glucose 6-phosphate in the cytoplasm. phosphoglucomutase (EC 5.4.2.2), encoded by C270_RS04515.
- D-Glucose 1-phosphate <-> D-Glucose 6-phosphate in the cytoplasm. Phosphoglucomutase (EC 5.4.2.2, 5.4.2.5, 5.4.2.8), encoded by C270_RS02690.
- H2O + Salicin 6-phosphate -> 2-(Hydroxymethyl)phenol + beta-D-glucose 6-phosphate in the cytoplasm. Salicin 6 phosphate glucohydrolase (EC 3.2.1.86), encoded by C270_RS02450.
- Arbutin 6-phosphate + H2O -> D-Glucose 6-phosphate + Hydroquinone in the cytoplasm. Arbutin 6-phosphate glucohydrolase (EC 3.2.1.86), encoded by C270_RS02450.
- Arbutin 6-phosphate + H2O -> beta-D-glucose 6-phosphate + Hydroquinone in the cytoplasm. Arbutin 6-phosphate glucohydrolase (EC 3.2.1.86), encoded by C270_RS02450.
- Acetate + ATP + CoA -> Acetyl-CoA + AMP + Diphosphate in the cytoplasm. Acetyl Coenzyme A Synthetase (EC 6.2.1.1), no gene assigned.
- S-Acetyldihydrolipoamide + CoA <-> Acetyl-CoA + dihydrolipoamide in the cytoplasm. pyruvate dehydrogenase (dihydrolipoamide) reversible (EC 2.3.1.12), encoded by C270_RS06070.
- dihydrolipoamide + NAD+ -> H+ + lipoamide + NADH in the cytoplasm. pyruvate dehydrogenase (dihydrolipoamide dehydrogenase) (EC 1.8.1.4), encoded by C270_RS06065 or C270_RS08295.
- Ethanol + NAD+ <-> Acetaldehyde + H+ + NADH in the cytoplasm. alcohol dehydrogenase (ethanol) (EC 1.1.1.1, 1.1.1.71), encoded by C270_RS07470 or C270_RS00315.
- 6-Phospho-beta-D-glucosyl-(1,4)-D-glucose + H2O -> D-Glucose 6-phosphate + D-glucose in the cytoplasm. 6-phospho-beta-glucosidase (EC 3.2.1.86), encoded by C270_RS02450.
- ATP + D-glucose -> ADP + D-Glucose 6-phosphate + H+ in the cytoplasm. Hexokinase (D-Glucose:ATP) (EC 2.7.1.1, 2.7.1.2), encoded by C270_RS03150.
- D-Glycerate 2-phosphate <-> H2O + Phosphoenolpyruvate in the cytoplasm. Enolase (EC 4.2.1.11), encoded by C270_RS01260.
- ADP + H+ + Phosphoenolpyruvate -> ATP + Pyruvate in the cytoplasm. Pyruvate Kinase (EC 2.7.1.40), encoded by C270_RS04705.
- L-lactate + NAD+ <-> H+ + NADH + Pyruvate in the cytoplasm. L-Lactate Dehydrogenase (EC 1.1.1.27), encoded by C270_RS07495.
- ATP + beta D-glucose -> ADP + beta-D-glucose 6-phosphate + H+ in the cytoplasm. ATPD-glucose 6-phosphotransferase (EC 2.7.1.1), encoded by C270_RS03150.
- D-Glycerate 2-phosphate <-> 3-Phospho-D-glycerate in the cytoplasm. Phosphoglycerate Mutase (EC 5.4.2.1, 5.4.2.11, 5.4.2.12), encoded by C270_RS01210 or C270_RS05775.
- 3-Phospho-D-glycerate + ATP <-> 3-Phospho-D-glyceroyl phosphate + ADP in the cytoplasm. Phosphoglycerate Kinase (EC 2.7.2.3), encoded by C270_RS00795.
- Glyceraldehyde 3-phosphate + NAD+ + phosphate <-> 3-Phospho-D-glyceroyl phosphate + H+ + NADH in the cytoplasm. Glyceraldehyde-3-Phosphate Dehydrogenase (EC 1.2.1.12, 1.2.1.59), encoded by C270_RS06690.
- Dihydroxyacetone phosphate <-> Glyceraldehyde 3-phosphate in the cytoplasm. Triose-Phosphate Isomerase (EC 5.3.1.1), encoded by C270_RS01230.

Genes: C270_RS02450, C270_RS07470, C270_RS00315, C270_RS01260, C270_RS06910, C270_RS06690, C270_RS03150, C270_RS07495, C270_RS06070, C270_RS06065, C270_RS08295, C270_RS00795, C270_RS01210, C270_RS05775, C270_RS02690, C270_RS04515, C270_RS04705, C270_RS01230

Subsystem: Glycolysis/gluconeogenesis